A KEGG organism pathway
Organism: Thermomicrobium roseum (Prokaryotes > Bacteria > Thermomicrobiota > Thermomicrobium)
Projected from a reference pathway through KEGG orthologs, so not all of it need apply to this organism.
Only part of this genome's gene assignments is listed here.

[Reaction sequence 1 (genes listed for only part of it)]
Step 1: L-Aspartate => 4-Phospho-L-aspartate. ATP + L-Aspartate <=> ADP + 4-Phospho-L-aspartate (R00480, EC 2.7.2.4). Catalysed by aspartate kinase: trd_A0414.
Step 2: 4-Phospho-L-aspartate => L-Aspartate 4-semialdehyde. L-Aspartate 4-semialdehyde + Orthophosphate + NADP+ <=> 4-Phospho-L-aspartate + NADPH + H+ (R02291, EC 1.2.1.11). Catalysed by aspartate-semialdehyde dehydrogenase: asd (trd_0366).
Step 3: L-Aspartate 4-semialdehyde <=> L-Homoserine. L-Homoserine + NAD+ <=> L-Aspartate 4-semialdehyde + NADH + H+ (R01773, EC 1.1.1.3). Catalysed by homoserine dehydrogenase: trd_0367. Alternatively: L-Homoserine + NADP+ <=> L-Aspartate 4-semialdehyde + NADPH + H+ (R01775, EC 1.1.1.3). Catalysed by homoserine dehydrogenase: trd_0367.
Step 4: L-Homoserine <=> O-Succinyl-L-homoserine. Succinyl-CoA + L-Homoserine <=> CoA + O-Succinyl-L-homoserine (R01777, EC 2.3.1.46). Catalysed by homoserine O-acetyltransferase/O-succinyltransferase: metX (trd_0368).
Step 5: O-Succinyl-L-homoserine => L-Cystathionine. O-Succinyl-L-homoserine + L-Cysteine <=> L-Cystathionine + Succinate (R03260, EC 2.5.1.48). Catalysed by cystathionine gamma-synthase: trd_A0675.
Step 6: From the product of step 3: L-Homoserine => O-Phospho-L-homoserine. ATP + L-Homoserine <=> ADP + O-Phospho-L-homoserine (R01771, EC 2.7.1.39). Catalysed by homoserine kinase: thrB (trd_1251).
Step 7: O-Phospho-L-homoserine => L-Cystathionine. Reaction R13363.
Step 8: L-Cystathionine => L-Homocysteine. Reaction R01286.
Step 9: L-Homocysteine => L-Methionine. 5-Methyltetrahydrofolate + L-Homocysteine <=> Tetrahydrofolate + L-Methionine (R00946, EC 2.1.1.13). Catalysed by methionine synthase / methylenetetrahydrofolate reductase (NADH): trd_1049. Alternatively: 5-Methyltetrahydropteroyltri-L-glutamate + L-Homocysteine <=> Tetrahydropteroyltri-L-glutamate + L-Methionine (R04405, EC 2.1.1.14). Catalysed by 5-methyltetrahydropteroyltriglutamate--homocysteine methyltransferase: metE (trd_1349).

[Reaction sequence 2 (genes listed for only part of it)]
Step 1: L-Methionine => S-Adenosyl-L-methionine. Orthophosphate + Diphosphate + S-Adenosyl-L-methionine <=> ATP + L-Methionine + H2O (R00177, EC 2.5.1.6). Catalysed by S-adenosylmethionine synthetase: metK (trd_0917).
Step 2: S-Adenosyl-L-methionine => S-Adenosyl-L-homocysteine. Reaction R04858.
Step 3: S-Adenosyl-L-homocysteine => L-Homocysteine. S-Adenosyl-L-homocysteine + H2O <=> Adenosine + L-Homocysteine (R00192, EC 3.13.2.1). Catalysed by adenosylhomocysteinase: ahcY (trd_0918).
Step 4: L-Serine + L-Homocysteine => L-Cystathionine. Reaction R01290.

[Further reactions]
S-Adenosyl-L-methionine => S-Adenosylmethioninamine. S-Adenosyl-L-methionine + H+ <=> S-Adenosylmethioninamine + CO2 (R00178, EC 4.1.1.50). Catalysed by S-adenosylmethionine decarboxylase: trd_0217.
S-Adenosylmethioninamine => 5'-Methylthioadenosine. S-Adenosylmethioninamine + Putrescine <=> 5'-Methylthioadenosine + Spermidine (R01920, EC 2.5.1.16). Catalysed by spermidine synthase: speE (trd_0218).
5'-Methylthioadenosine => S-Methyl-5-thio-D-ribose 1-phosphate. 5'-Methylthioadenosine + Orthophosphate <=> Adenine + S-Methyl-5-thio-D-ribose 1-phosphate (R01402, EC 2.4.2.28). Catalysed by 5'-methylthioadenosine phosphorylase: mtaP (trd_0837); purine-nucleoside/S-methyl-5'-thioadenosine phosphorylase / adenosine deaminase: trd_0820.
S-Methyl-5-thio-D-ribose 1-phosphate <=> S-Methyl-5-thio-D-ribulose 1-phosphate (R04420, EC 5.3.1.23). Catalysed by methylthioribose-1-phosphate isomerase: trd_0919.
L-Methionine => Methanethiol. L-Methionine + H2O <=> Methanethiol + Ammonia + 2-Oxobutanoate (R00654, EC 4.4.1.11). Catalysed by methionine-gamma-lyase: trd_0392.
Methanethiol => L-Methionine. O-Acetyl-L-homoserine + Methanethiol <=> L-Methionine + Acetate (R00651, EC 2.5.1.49). Catalysed by O-acetylhomoserine (thiol)-lyase: trd_A0827.
L-Homoserine => O-Acetyl-L-homoserine. Acetyl-CoA + L-Homoserine <=> CoA + O-Acetyl-L-homoserine (R01776, EC 2.3.1.31). Catalysed by homoserine O-acetyltransferase/O-succinyltransferase: metX.
O-Acetyl-L-homoserine => L-Homocysteine. O-Acetyl-L-homoserine + Hydrogen sulfide <=> L-Homocysteine + Acetate (R01287, EC 2.5.1.49). Catalysed by O-acetylhomoserine (thiol)-lyase: trd_A0827.
O-Acetyl-L-homoserine => L-Homocysteine. O-Acetyl-L-homoserine + Thiosulfate + Thioredoxin + H+ <=> L-Homocysteine + Sulfite + Thioredoxin disulfide + Acetate (R02026). Catalysed by cystathionine gamma-synthase: trd_A0675; O-acetylhomoserine (thiol)-lyase: trd_A0827.
O-Acetyl-L-homoserine => L-Cystathionine. O-Acetyl-L-homoserine + L-Cysteine <=> L-Cystathionine + Acetate (R03217, EC 2.5.1.48). Catalysed by cystathionine gamma-synthase: trd_A0675.
O-Succinyl-L-homoserine => 2-Oxobutanoate. O-Succinyl-L-homoserine + H2O <=> 2-Oxobutanoate + Succinate + Ammonia (R00999, EC 2.5.1.48). Catalysed by cystathionine gamma-synthase: trd_A0675.
2-Oxobutanoate <=> (S)-2-Aminobutanoate. (S)-2-Aminobutanoate + 2-Oxoglutarate <=> 2-Oxobutanoate + L-Glutamate (R10991, EC 2.6.1.42). Catalysed by branched-chain amino acid aminotransferase: ilvE (trd_1610), ilvE (trd_1627).
O-Succinyl-L-homoserine => L-Homocysteine. O-Succinyl-L-homoserine + Hydrogen sulfide <=> L-Homocysteine + Succinate (R01288, EC 2.5.1.48). Catalysed by cystathionine gamma-synthase: trd_A0675.
3-Sulfino-L-alanine => 3-Sulfinylpyruvate. 3-Sulfino-L-alanine + 2-Oxoglutarate <=> 3-Sulfinylpyruvate + L-Glutamate (R02619, EC 2.6.1.1). Catalysed by aspartate aminotransferase: trd_1303, trd_A0812.
Mercaptopyruvate => Pyruvate. Mercaptopyruvate + Thioredoxin <=> Hydrogen sulfide + Pyruvate + Thioredoxin disulfide (R03105, EC 2.8.1.2). Catalysed by thiosulfate/3-mercaptopyruvate sulfurtransferase: trd_0517, trd_1172, trd_1749.
L-Cysteine <=> Mercaptopyruvate. L-Cysteine + 2-Oxoglutarate <=> Mercaptopyruvate + Glutamate (R00896, EC 2.6.1.1). Catalysed by aspartate aminotransferase: trd_1303, trd_A0812.
L-Cysteate <=> 3-Sulfopyruvate. L-Cysteate + 2-Oxoglutarate <=> 3-Sulfopyruvate + L-Glutamate (R02433, EC 2.6.1.1). Catalysed by aspartate aminotransferase: trd_1303, trd_A0812.
D-Cysteine => Pyruvate. D-Cysteine + H2O <=> Hydrogen sulfide + Ammonia + Pyruvate (R01874, EC 4.4.1.15). Catalysed by D-cysteine desulfhydrase: trd_1612.
3-Phosphonooxypyruvate <=> 3-Phospho-D-glycerate. 3-Phospho-D-glycerate + NAD+ <=> 3-Phosphonooxypyruvate + NADH + H+ (R01513, EC 1.1.1.95). Catalysed by D-3-phosphoglycerate dehydrogenase / 2-oxoglutarate reductase: trd_1777.
O-Acetyl-L-serine => S-Sulfo-L-cysteine. O-Acetyl-L-serine + Thiosulfate <=> S-Sulfo-L-cysteine + Acetate (R03132, EC 2.5.1.144). Catalysed by S-sulfo-L-cysteine synthase (O-acetyl-L-serine-dependent): trd_1312.
L-Methionine S-oxide => L-Methionine. L-Methionine + Thioredoxin disulfide + H2O <=> L-Methionine S-oxide + Thioredoxin (R02025, EC 1.8.4.14). Catalysed by L-methionine (R)-S-oxide reductase: trd_1660.
(2R)-3-Sulfolactate <=> 3-Sulfopyruvate. (2R)-3-Sulfolactate + NAD+ <=> 3-Sulfopyruvate + NADH + H+ (R07136, EC 1.1.1.37). Catalysed by malate dehydrogenase: mdh (trd_0921).

This pathway is Cysteine and methionine metabolism - Thermomicrobium roseum.
KEGG pathway tro00270
Class: Metabolism > Amino acid metabolism
